RNA biosynthesis > RNA polymerase II-dependent transcription > RNA polymerase-II assembly and nuclear import > nuclear import factor (RIMA)
Carica papaya, MapMan bin assignment (PLAZA 5.0)

Identifier: 15.3.1.2
Parent bin: RNA biosynthesis > RNA polymerase II-dependent transcription > RNA polymerase-II assembly and nuclear import

Genes assigned to this bin (1):
- Cpa.g.sc48.209
